Pathway: Chloroalkane and chloroalkene degradation - Mycoplasma crocodyli
KEGG pathway mcd00625
Organism: Mycoplasma crocodyli (Prokaryotes > Bacteria > Mycoplasmatota > Mycoplasma)
The steps and any description are KEGG's general ones. This genome's genes are matched to them by orthology.
Class: Metabolism > Xenobiotics biodegradation and metabolism

## Reactions
Chloroacetaldehyde => Chloroacetic acid. Chloroacetaldehyde + NAD+ + H2O <=> Chloroacetic acid + NADH + H+ (R05286, EC 1.2.1.3). Catalysed by aldehyde dehydrogenase (NAD+): MCRO_0539.
trans-3-Chloro-2-propene-1-ol => trans-3-Chloroallyl aldehyde. trans-3-Chloro-2-propene-1-ol + NAD+ <=> trans-3-Chloroallyl aldehyde + NADH + H+ (R05233, EC 1.1.1.1). Catalysed by alcohol dehydrogenase, propanol-preferring: adhT (MCRO_0587).
trans-3-Chloroallyl aldehyde => trans-3-Chloroacrylic acid. trans-3-Chloroallyl aldehyde + H2O <=> trans-3-Chloroacrylic acid + 2 H+ (R05237, EC 1.2.1.3). Catalysed by aldehyde dehydrogenase (NAD+): MCRO_0539.
cis-3-Chloro-2-propene-1-ol => cis-3-Chloroallyl aldehyde. cis-3-Chloro-2-propene-1-ol + NAD+ <=> cis-3-Chloroallyl aldehyde + NADH + H+ (R05234, EC 1.1.1.1). Catalysed by alcohol dehydrogenase, propanol-preferring: adhT.
cis-3-Chloroallyl aldehyde => cis-3-Chloroacrylic acid. cis-3-Chloroallyl aldehyde + H2O <=> cis-3-Chloroacrylic acid + 2 H+ (R05238, EC 1.2.1.3). Catalysed by aldehyde dehydrogenase (NAD+): MCRO_0539.
